Ribosome 50S subunit in Halalkaliarchaeum desulfuricum AArc-Sl

Genome GCF_002952775.1 (Euryarchaeota); 18 of 33 orthologous groups present.

- RplA, Ribosomal protein L1 (COG0081): AArcSl_RS01465 (WP_119814023.1, 212 aa)
- RplB, Ribosomal protein L2 (COG0090): AArcSl_RS03500 (WP_119815111.1, 240 aa)
- RplC, Ribosomal protein L3 (COG0087): AArcSl_RS03515 (WP_119815120.1, 338 aa)
- RplD, Ribosomal protein L4 (COG0088): AArcSl_RS03510 (WP_119815117.1, 248 aa)
- RplE, Ribosomal protein L5 (COG0094): AArcSl_RS03450 (WP_119815082.1, 176 aa)
- RplF, Ribosomal protein L6P/L9E (COG0097): AArcSl_RS03435 (WP_119815073.1, 179 aa)
- RplJ, Ribosomal protein L10 (COG0244): AArcSl_RS01470 (WP_119814025.1, 348 aa)
- RplK, Ribosomal protein L11 (COG0080): AArcSl_RS11760 (WP_119819376.1, 158 aa)
- RplM, Ribosomal protein L13 (COG0102): AArcSl_RS13730 (WP_119820433.1, 149 aa)
- RplN, Ribosomal protein L14 (COG0093): AArcSl_RS03465 (WP_119815091.1, 132 aa)
- RplO, Ribosomal protein L15 (COG0200): AArcSl_RS03405 (WP_119815055.1, 163 aa)
- RplP, Ribosomal protein L16/L10AE (COG0197): AArcSl_RS07845 (WP_119817363.1, 176 aa)
- RplR, Ribosomal protein L18 (COG0256): AArcSl_RS03420 (WP_119815064.1, 185 aa)
- RplV, Ribosomal protein L22 (COG0091): AArcSl_RS03490 (WP_119815106.1, 157 aa)
- RplW, Ribosomal protein L23 (COG0089): AArcSl_RS03505 (WP_119815114.1, 84 aa)
- RplX, Ribosomal protein L24 (COG0198): AArcSl_RS03460 (WP_119815088.1, 118 aa)
- RpmC, Ribosomal protein L29 (COG0255): AArcSl_RS03480 (WP_119815100.1, 71 aa)
- RpmD, Ribosomal protein L30/L7E (COG1841): AArcSl_RS03410 (WP_119815058.1, 154 aa)
Not found in this genome: RplI (COG0359), RplL (COG0222), RplQ (COG0203), RplS (COG0335), RplT (COG0292), RplU (COG0261), RplY (COG1825), RpmA (COG0211), RpmB (COG0227), RpmE (COG0254), RpmF (COG0333), RpmG (COG0267), RpmH (COG0230), RpmI (COG0291), RpmJ (COG0257)
